Organism: Mus musculus (translated from human by orthology)
Evidence: text mining, prediction, high-throughput screens or automatic expansion of pathway diagrams; not curated as such by hand

Text-mined or predicted regulation:
1. [this gene product] ([this gene product]) induces transcription of [this gene product] [ExTRI; PMID 21228164, 25309323]
2. Fezf2 (Fez family zinc finger protein 2) induces transcription of [this gene product] [ExTRI; PMID 21228164]
3. Transcription factors without a cited paper, each regulates transcription of [this gene product]: Foxa1, Prdm14 [PAZAR, DoRothEA confidence D]; Suz12, Tcf12 [ENCODE-proximal]

Target: Tbr1
Identifier: Q64336
Protein name: T-box brain protein 1